MapMan bin: RNA processing > RNA modification > tRNA methylation
Species: Eucalyptus grandis
Database: MapMan bin assignment (PLAZA 5.0)
Identifier: 16.5.7
Parent bin: RNA processing > RNA modification
Child terms with annotated genes: RNA processing > RNA modification > tRNA methylation > TRM6-TRM61 tRNA adenosine-methyltransferase complex (3); RNA processing > RNA modification > tRNA methylation > tRNA guanosine-methyltransferase (TRM5) (3); RNA processing > RNA modification > tRNA methylation > tRNA guanosine-methyltransferase (TRM10) (1); RNA processing > RNA modification > tRNA methylation > tRNA adenosine-methyltransferase (TRM13) (2); RNA processing > RNA modification > tRNA methylation > tRNA cytidine-methyltransferase (TRM140) (2); RNA processing > RNA modification > tRNA methylation > TRM7-TRM732/TRM734 tRNA cytidine/guanosine-methyltransferase complex (3); RNA processing > RNA modification > tRNA methylation > TRM8-TRM82 tRNA guanosine-methyltransferase complex (2); RNA processing > RNA modification > tRNA methylation > TRM9-TRM112 tRNA uridine-methyltransferase complex (2); RNA processing > RNA modification > tRNA methylation > TRM11-TRM112 tRNA guanosine-methyltransferase complex (2); RNA processing > RNA modification > tRNA methylation > tRNA guanosine-methyltransferase (TRM1) (1); RNA processing > RNA modification > tRNA methylation > tRNA uridine-methyltransferase (TRM2) (2); RNA processing > RNA modification > tRNA methylation > tRNA guanosine-methyltransferase (TRM3) (1); RNA processing > RNA modification > tRNA methylation > tRNA cytidine-methyltransferase (TRM4) (2)

RNA processing > RNA modification > tRNA methylation > TRM6-TRM61 tRNA adenosine-methyltransferase complex (3):
- Eucgr.L02705
- LOC104419242 (tRNA (adenine(58)-N(1))-methyltransferase catalytic subunit TRMT61A)
- LOC104448829 (tRNA (adenine(58)-N(1))-methyltransferase non-catalytic subunit trm6)

RNA processing > RNA modification > tRNA methylation > tRNA guanosine-methyltransferase (TRM5) (3):
Eucgr.L01527 LOC104450170 LOC104436627

RNA processing > RNA modification > tRNA methylation > tRNA guanosine-methyltransferase (TRM10) (1):
LOC104445589

RNA processing > RNA modification > tRNA methylation > tRNA adenosine-methyltransferase (TRM13) (2):
Eucgr.L00887, LOC104456606

RNA processing > RNA modification > tRNA methylation > tRNA cytidine-methyltransferase (TRM140) (2):
- Eucgr.C03062
- LOC104450002 (uncharacterized methyltransferase C3H7.11)

RNA processing > RNA modification > tRNA methylation > TRM7-TRM732/TRM734 tRNA cytidine/guanosine-methyltransferase complex (3):
- LOC104422007 (thyroid adenoma-associated protein homolog)
- LOC104424636 (WD repeat-containing protein 6)
- LOC104426388 (putative tRNA (cytidine(32)/guanosine(34)-2'-O)-methyltransferase)

RNA processing > RNA modification > tRNA methylation > TRM8-TRM82 tRNA guanosine-methyltransferase complex (2):
- LOC104442228 (tRNA (guanine-N(7)-)-methyltransferase)
- LOC104426655 (tRNA (guanine-N(7)-)-methyltransferase non-catalytic subunit wdr4)

RNA processing > RNA modification > tRNA methylation > TRM9-TRM112 tRNA uridine-methyltransferase complex (2):
LOC104456636 LOC104441306

RNA processing > RNA modification > tRNA methylation > TRM11-TRM112 tRNA guanosine-methyltransferase complex (2):
LOC104441306, LOC104452761

RNA processing > RNA modification > tRNA methylation > tRNA guanosine-methyltransferase (TRM1) (1):
- Eucgr.J01408

RNA processing > RNA modification > tRNA methylation > tRNA uridine-methyltransferase (TRM2) (2):
- LOC104423046 (uncharacterized RNA methyltransferase BT_0643)
- LOC104421670 (zinc finger CCCH domain-containing protein 24)

RNA processing > RNA modification > tRNA methylation > tRNA guanosine-methyltransferase (TRM3) (1):
LOC104445953

RNA processing > RNA modification > tRNA methylation > tRNA cytidine-methyltransferase (TRM4) (2):
- LOC104415765 (RNA cytosine-C(5)-methyltransferase NSUN2)
- LOC104418316 (multisite-specific tRNA:(cytosine-C(5))-methyltransferase)
